Galactose metabolism in Sphingopyxis witflariensis

Class: Carbohydrate metabolism. Proteins placed by automatic annotation (unreviewed entries).

Member: UDP-glucose 4-epimerase (EC 5.1.3.2). Genes: galE (CDQ91_01880, A0A246K5B8)
  UDP-alpha-D-glucose = UDP-alpha-D-galactose [RHEA:22168]
